Lipoic acid metabolism in Yersinia intermedia
Subsystem of 631.40 (emmamglass/ProbioticsAndWomensHealth), a genome-scale metabolic model of Yersinia intermedia. It holds 3 reactions and 3 genes.
The model file names no subsystems; reactions are grouped by the subsystem or pathway that their identifiers have in BiGG, VMH, KEGG or MetaCyc, so a group may be only a fragment of its pathway.
The model names genes by KEGG entries, such as yin:CH53_4127. These are probably homologs, not this organism's own genes.

1. ATP:lipoate adenylyltransferase (rxn15699_c), EC 2.7.7.63
   (R)-Lipoic acid + ATP → PPi + Lipoyl-AMP  (cytosol)
   Genes: yin:CH53_4127 or ece:Z5988

2. rxn07585 (rxn07585_c), EC 2.7.7.63
   Lipoyl-AMP + Apoprotein ⇌ AMP + 2 H+ + Protein N6-(lipoyl)lysine  (cytosol)
   Genes: yin:CH53_4127 or ece:Z5988

3. octanoyl-[acp]:protein N6-octanoyltransferase (rxn07580_c), EC 2.3.1.181
   Apoprotein + Octanoyl-ACP ⇌ Protein N6-(octanoyl)lysine + H+ + ACP  (cytosol)
   Genes: yin:CH53_3059

Genes: yin:CH53_4127, ece:Z5988, yin:CH53_3059